Pathway: Starch and sucrose metabolism - Talaromyces rugulosus
KEGG pathway trg00500
Organism: Talaromyces rugulosus (Eukaryotes > Fungi > Ascomycetes > Eurotiomycetes)
The steps and any description are KEGG's general ones. This genome's genes are matched to them by orthology.
Class: Metabolism > Carbohydrate metabolism

Glycogen biosynthesis, glucose-1P => glycogen/starch (module M00854, complete in this genome)
1) D-Glucose 1-phosphate => UDP-glucose. UTP + D-Glucose 1-phosphate <=> Diphosphate + UDP-glucose (R00289, EC 2.7.7.9). Catalysed by UTP--glucose-1-phosphate uridylyltransferase: TRUGW13939_11717.
2) UDP-glucose => Amylose. UDP-glucose + Amylose <=> UDP + Amylose (R00292, EC 2.4.1.11). Catalysed by glycogen synthase: TRUGW13939_10831; glycogenin: TRUGW13939_03725.
3) From the substrate of step 1: D-Glucose 1-phosphate => ADP-glucose. Reaction R00948. No gene is listed for this step.
4) ADP-glucose => Amylose. Reaction R02421. No gene is listed for this step.
5) Amylose <=> Starch (R02110, EC 2.4.1.18). Catalysed by 1,4-alpha-glucan branching enzyme: TRUGW13939_09552.

Glycogen degradation, glycogen => glucose-6P (module M00855, complete in this genome)
1) Starch => D-Glucose 1-phosphate. Starch + Orthophosphate <=> Amylose + D-Glucose 1-phosphate (R02111, EC 2.4.1.1). Catalysed by glycogen phosphorylase: TRUGW13939_09476; glycogen debranching enzyme: TRUGW13939_01668.
2) D-Glucose 1-phosphate <=> D-Glucose 6-phosphate (R08639, EC 5.4.2.2). Catalysed by phosphoglucomutase: TRUGW13939_01821, TRUGW13939_04007.

Further reactions
* D-Glucose => D-Glucose 6-phosphate. ATP + D-Glucose <=> ADP + D-Glucose 6-phosphate (R00299, EC 2.7.1.1). Catalysed by hexokinase: TRUGW13939_09597, TRUGW13939_04147, TRUGW13939_05613, TRUGW13939_06046.
* alpha,alpha-Trehalose => D-Glucose. alpha,alpha-Trehalose + H2O <=> 2 D-Glucose (R00010, EC 3.2.1.28). Catalysed by alpha,alpha-trehalase: TRUGW13939_10768.
* D-Glucose 6-phosphate <=> D-Fructose 6-phosphate (R00771, EC 5.3.1.9). Catalysed by glucose-6-phosphate isomerase: TRUGW13939_01874.
* UDP-glucose + D-Glucose 6-phosphate => alpha,alpha'-Trehalose 6-phosphate. UDP-glucose + alpha-D-Glucose 6-phosphate <=> UDP + alpha,alpha'-Trehalose 6-phosphate (R02737, EC 2.4.1.15). Catalysed by trehalose 6-phosphate synthase: TRUGW13939_00860, TRUGW13939_09520, TRUGW13939_02156, TRUGW13939_10582, TRUGW13939_07384; trehalose 6-phosphate synthase/phosphatase: TRUGW13939_11611.
* alpha,alpha'-Trehalose 6-phosphate => alpha,alpha-Trehalose. alpha,alpha'-Trehalose 6-phosphate + H2O <=> alpha,alpha-Trehalose + Orthophosphate (R02778, EC 3.1.3.12). Catalysed by trehalose 6-phosphate synthase/phosphatase: TRUGW13939_11611.
* Cellulose => Cellobiose. Cellulose + H2O <=> Cellulose + Cellobiose (R02886, EC 3.2.1.91). Catalysed by cellulose 1,4-beta-cellobiosidase: TRUGW13939_00269; cellulose 1,4-beta-cellobiosidase: TRUGW13939_02189.
* Cellobiose => D-Glucose. Cellobiose + H2O <=> 2 D-Glucose (R00306, EC 3.2.1.21). Catalysed by beta-glucosidase: TRUGW13939_09034; beta-glucosidase: TRUGW13939_08135, TRUGW13939_08397, TRUGW13939_00199, TRUGW13939_09449, TRUGW13939_10420, TRUGW13939_02498, TRUGW13939_11949, TRUGW13939_03750, TRUGW13939_04280, TRUGW13939_06318, TRUGW13939_06539.
* Cellulose => Cellodextrin. Cellulose + H2O <=> Cellulose + Cellodextrin (R11307, EC 3.2.1.4). Catalysed by endoglucanase: TRUGW13939_00858, TRUGW13939_01356, TRUGW13939_05378; cellulase: TRUGW13939_01767.
* Cellodextrin => Cellobiose + D-Glucose. Cellodextrin + (n-2) H2O <=> (n-2) D-Glucose + Cellobiose (R02887, EC 3.2.1.21). Catalysed by beta-glucosidase: TRUGW13939_09034; beta-glucosidase: TRUGW13939_08135, TRUGW13939_08397, TRUGW13939_00199, TRUGW13939_09449, TRUGW13939_10420, TRUGW13939_02498, TRUGW13939_11949, TRUGW13939_03750, TRUGW13939_04280, TRUGW13939_06318, TRUGW13939_06539.
* Cellodextrin <=> Cellobiose (R11308, EC 3.2.1.4, 3.2.1.91). Catalysed by endoglucanase: TRUGW13939_00858, TRUGW13939_01356, TRUGW13939_05378; cellulose 1,4-beta-cellobiosidase: TRUGW13939_00269; cellulase: TRUGW13939_01767; cellulose 1,4-beta-cellobiosidase: TRUGW13939_02189.
* ADP-glucose => D-Glucose 1-phosphate. ADP-glucose + H2O <=> AMP + D-Glucose 1-phosphate (R00951, EC 3.6.1.21). Catalysed by ADP-sugar diphosphatase: TRUGW13939_08259.
* Starch => D-Glucose. Starch + H2O <=> D-Glucose + Starch (R01790, EC 3.2.1.3). Catalysed by glucoamylase: TRUGW13939_01869, TRUGW13939_02511, TRUGW13939_11390.
* Starch <=> Dextrin + Maltose (R02112, EC 3.2.1.1). Catalysed by alpha-amylase: TRUGW13939_09104, TRUGW13939_00956, TRUGW13939_01870, TRUGW13939_11066, TRUGW13939_11391.
* Maltose => D-Glucose. Maltose + H2O <=> 2 D-Glucose (R00028, EC 3.2.1.20). Catalysed by alpha-glucosidase: TRUGW13939_08542, TRUGW13939_01447, TRUGW13939_10243, TRUGW13939_10597, TRUGW13939_02507, TRUGW13939_11387, TRUGW13939_02989, TRUGW13939_11687, TRUGW13939_07264.
* Dextrin => D-Glucose. Dextrin + H2O <=> D-Glucose + Dextrin (R01791, EC 3.2.1.10, 3.2.1.3). Catalysed by glucoamylase: TRUGW13939_01869, TRUGW13939_02511, TRUGW13939_11390; oligo-1,6-glucosidase: TRUGW13939_10247.
* Maltodextrin => Maltose. Maltodextrin + H2O <=> Maltose (R11262, EC 3.2.1.1). Catalysed by alpha-amylase: TRUGW13939_09104, TRUGW13939_00956, TRUGW13939_01870, TRUGW13939_11066, TRUGW13939_11391.
* Sucrose => D-Glucose + D-Fructose. Sucrose + H2O <=> D-Fructose + D-Glucose (R00801, EC 3.2.1.10, 3.2.1.20, 3.2.1.26). Catalysed by oligo-1,6-glucosidase: TRUGW13939_10247; alpha-glucosidase: TRUGW13939_08542, TRUGW13939_01447, TRUGW13939_10243, TRUGW13939_10597, TRUGW13939_02507, TRUGW13939_11387, TRUGW13939_02989, TRUGW13939_11687, TRUGW13939_07264; beta-fructofuranosidase: TRUGW13939_02450.
* D-Fructose => D-Fructose 6-phosphate. ATP + D-Fructose <=> ADP + D-Fructose 6-phosphate (R00760, EC 2.7.1.1). Catalysed by hexokinase: TRUGW13939_09597, TRUGW13939_04147, TRUGW13939_05613, TRUGW13939_06046.
* Sucrose 6-phosphate => D-Fructose + D-Glucose 6-phosphate. Sucrose 6-phosphate + H2O <=> D-Fructose + D-Glucose 6-phosphate (R03921, EC 3.2.1.26). Catalysed by beta-fructofuranosidase: TRUGW13939_02450.
* Isomaltose => D-Glucose. Isomaltose + H2O <=> alpha-D-Glucose + D-Glucose (R01718, EC 3.2.1.10). Catalysed by oligo-1,6-glucosidase: TRUGW13939_10247.
* UDP-glucose => 1,3-beta-D-Glucan. UDP-glucose + 1,3-beta-D-Glucan <=> UDP + 1,3-beta-D-Glucan (R03118, EC 2.4.1.34). Catalysed by 1,3-beta-glucan synthase: TRUGW13939_10737.
* 1,3-beta-D-Glucan => D-Glucose. 1,3-beta-D-Glucan + H2O <=> D-Glucose + 1,3-beta-D-Glucan (R00308, EC 3.2.1.39, 3.2.1.58). Catalysed by glucan endo-1,3-beta-D-glucosidase: TRUGW13939_01278; glucan 1,3-beta-glucosidase: TRUGW13939_09160, TRUGW13939_00600, TRUGW13939_01468, TRUGW13939_10477, TRUGW13939_05867.
* beta-D-Glucoside => D-Glucose. beta-D-Glucoside + H2O <=> D-Glucose + ROH (R03527, EC 3.2.1.21). Catalysed by beta-glucosidase: TRUGW13939_09034; beta-glucosidase: TRUGW13939_08135, TRUGW13939_08397, TRUGW13939_00199, TRUGW13939_09449, TRUGW13939_10420, TRUGW13939_02498, TRUGW13939_11949, TRUGW13939_03750, TRUGW13939_04280, TRUGW13939_06318, TRUGW13939_06539.

Other genes on the map
* TRUGW13939_00861: uncharacterized protein [K22337]
* TRUGW13939_09640: uncharacterized protein [K22337]

Compounds on the reference map, across all species
UDP-glucose; D-Glucose; D-Fructose 6-phosphate; Sucrose; D-Glucose 6-phosphate; D-Fructose; D-Glucose 1-phosphate; Cellobiose; Maltose; Isomaltose; Starch; Dextran; GDP-glucose; ADP-glucose; CDP-glucose; beta-D-Glucose 1-phosphate; alpha,alpha'-Trehalose 6-phosphate; Amylose; Dextrin; Cellulose; beta-D-Glucoside; 1,3-beta-D-Glucan; Cyclomaltodextrin; alpha,alpha-Trehalose; alpha-D-Glucose 1,6-bisphosphate; Levanbiose; Cellodextrin; Maltodextrin; Sucrose 6'-phosphate; Maltose 6'-phosphate; (2,1-beta-D-Fructosyl)n; 6-Phospho-beta-D-glucosyl-(1,4)-D-glucose; 3-Ketosucrose; Levan; 1-alpha-D-[(1->4)-alpha-D-Glucosyl](n-1)-alpha-D-glucopyranoside; Sucrose 6-phosphate; alpha-Maltose 1-phosphate

Modules complete in this genome
* Glycogen degradation, glycogen => glucose-6P (M00855)
* Glycogen biosynthesis, glucose-1P => glycogen/starch (M00854)

Related pathways
* Glycolysis / Gluconeogenesis; Amino sugar and nucleotide sugar metabolism
